Type IVB secretion/DNA transfer system in Catenulispora acidiphila DSM 44928

Genome GCF_000024025.1 (Actinomycetota); 2 of 7 orthologous groups present.

- DotF, Type IVB secretion/DNA transfer system protein DotF/IcmG (COG6037): CACI_RS45000 (WP_012784898.1, 636 aa)
- DotG, Type IVB secretion/DNA transfer system protein DotG/IcmE, contains pentapeptide repeats (COG1357): CACI_RS27700 (WP_041540496.1, 218 aa), CACI_RS29475 (WP_015794537.1, 289 aa), CACI_RS42500 (WP_223297406.1, 359 aa), CACI_RS44150 (WP_015797466.1, 393 aa)
Not found in this genome: DotC (COG6034), DotD (COG6035), DotE (COG6036), DotH (COG6038), DotN (COG6039)
